A KEGG organism pathway
Organism: Liolophura japonica (common chiton) (Eukaryotes > Animals > other Protostomes > Mollusks)
Projected from a reference pathway through KEGG orthologs, so not all of it need apply to this organism.
Only part of this genome's gene assignments is listed here.

[Reactions]
Phosphoenolpyruvate <=> 3-Phosphonopyruvate (R00661, EC 5.4.2.9). Catalysed by phosphoenolpyruvate phosphomutase: 135476734.
3-Phosphonopyruvate => Phosphonoacetaldehyde. 3-Phosphonopyruvate <=> Phosphonoacetaldehyde + CO2 (R04053, EC 4.1.1.82). Catalysed by phosphonopyruvate decarboxylase: 135468502.
2-Aminoethylphosphonate => CMP-2-aminoethylphosphonate. CTP + 2-Aminoethylphosphonate <=> Diphosphate + CMP-2-aminoethylphosphonate (R04247, EC 2.7.7.14). Catalysed by ethanolamine-phosphate cytidylyltransferase: 135466394.
CMP-2-aminoethylphosphonate => Diacylglyceryl-2-aminoethylphosphonate. CMP-2-aminoethylphosphonate + 1,2-Diacyl-sn-glycerol <=> CMP + Diacylglyceryl-2-aminoethylphosphonate (R04920, EC 2.7.8.1). Catalysed by ethanolaminephosphotransferase: 135470471; choline/ethanolamine phosphotransferase: 135466651.
N-Trimethyl-2-aminoethylphosphonate => CMP-N-trimethyl-2-aminoethylphosphonate. CTP + N-Trimethyl-2-aminoethylphosphonate <=> Diphosphate + CMP-N-trimethyl-2-aminoethylphosphonate (R02590, EC 2.7.7.15). Catalysed by choline-phosphate cytidylyltransferase: 135481712.
CMP-N-trimethyl-2-aminoethylphosphonate => Diacylglyceryl-N-trimethyl-2-aminoethylphosphonate. CMP-N-trimethyl-2-aminoethylphosphonate + 1,2-Diacyl-sn-glycerol <=> CMP + Diacylglyceryl-N-trimethyl-2-aminoethylphosphonate (R04922, EC 2.7.8.2). Catalysed by choline/ethanolamine phosphotransferase: 135466651.

This pathway is Phosphonate and phosphinate metabolism - Liolophura japonica (common chiton).
KEGG pathway ljp00440
Class: Metabolism > Metabolism of other amino acids
